Organism: Xylella fastidiosa M23. Proteins placed by automatic annotation (unreviewed entries).

Sub-pathway: (4-hydroxyphenyl)pyruvate from prephenate (NAD(+) route)
Step 1 of 1: prephenate dehydrogenase (EC 1.3.1.12). Genes: XfasM23_1453 (B2I6F4)
  prephenate + NAD(+) = 3-(4-hydroxyphenyl)pyruvate + CO2 + NADH [RHEA:13869]

Pathway: L-tyrosine biosynthesis (amino-acid biosynthesis) in Xylella fastidiosa M23.
